EMBL GEMs Halobacillus kuroshimensis DSM 18393: Lipids
Organism: Halobacillus kuroshimensis DSM 18393
6 reactions and 7 genes.
The model file names no subsystems; reactions are grouped by the subsystem or pathway that their identifiers have in BiGG, VMH, KEGG or MetaCyc, so a group may be only a fragment of its pathway.

- Acetyl-CoA + Decanoyl CoA <=> 3-Oxododecanoyl-CoA + CoA in the cytosol. Acetyl CoA C acyltransferase  decanoyl CoA (EC 2.3.1.16), encoded by WP_027956405.1.
- Acetyl-CoA + Dodecanoyl CoA n C120CoA <=> 3-Oxotetradecanoyl-CoA + CoA in the cytosol. Acetyl CoA C acyltransferase  dodecanoyl CoA, encoded by WP_027956405.1.
- O2 + 2 2-Methylbutanoyl-CoA => 2 H2O + 2 Trans-2-Methylbut-2-enoyl-CoA in the cytosol. Acyl CoA dehydrogenase  2 methylbutnoyl CoA (EC 1.3.99.2), encoded by WP_027954318.1 or WP_027956406.1 or WP_035532880.1.
- NAD+ + Decanoyl CoA <=> Trans-Dec-2-enoyl-CoA + H+ + NADH in the cytosol. Acyl CoA dehydrogenase  decanoyl CoA (EC 1.1.1, 1.3.99.3), encoded by WP_027954699.1 or WP_027954700.1.
- NAD+ + Dodecanoyl CoA n C120CoA <=> H+ + NADH + Trans Dodec 2 enoyl CoA in the cytosol. Acyl CoA dehydrogenase  dodecanoyl CoA, encoded by WP_027954699.1 or WP_027954700.1.
- NAD+ + 3-Hydroxy-2-methylpropanoate => H+ + NADH + S Methylmalonate semialdehyde in the cytosol. 3 hydroxyacyl CoA dehydrogenase, encoded by WP_027956404.1.

Genes: WP_027956405.1, WP_027954318.1, WP_027956406.1, WP_035532880.1, WP_027954699.1, WP_027954700.1, WP_027956404.1